2-oxoglutarate decarboxylation to succinyl-CoA

Organism: Prunus avium
Source: SweetcherryCyc enzyme list, placed on PMN pathways by enzyme name (computationally predicted pathway/genome database)

Identifier: PWY-5084
Synonyms: 2-oxoglutarate dehydrogenase complex; 2-ketoglutarate dehydrogenase complex; 2-oxoglutarate dehydrogenase system; 2-ketoglutarate dehydrogenase system; α-ketoglutarate dehydrogenase system
Pathway class: Respiration
Evidence in the reference record: experimental

Summary (from the reference record of this pathway):
General Information: 2-oxo acid dehydrogenase complexes convert 2-oxo acids to the corresponding acyl-CoA derivatives and produce NADH and CO2 in an irreversible reaction. Five members of this family are known at present, including the pyruvate decarboxylase complex (PDHC, see pyruvate decarboxylation to acetyl CoA), the α-ketoglutarate dehydrogenase complex (OGDHC; this pathway) and the glycine decarboxylase complex (GDHC; see photorespiration). They all function at strategic points in (usually aerobic) catabolic pathways and are subject to stringent control [PMID 9655933]. With the exception of GDHC, the 2-oxo acid dehydrogenase complexes share a common structure. They consist of three main components, namely a 2-oxo acid dehydrogenase (E1), a dihydrolipoamide acyltransferase (E2), and dihydrolipoamide dehydrogenase (E3). In mitochondria, the E1 component is a heterodimer composed of two subunits. E1, which contains a thiamin diphosphate cofactor, catalyzes the binding of the 2-oxo acid to the lipoyl group of E2, which then transfers an acyl group (the nature of the acyl group depends on the particular enzyme) to coenzyme A, forming an acyl-CoA, while reducing the lipoyl group to dihydrolipoyl. E3 then transfers the protons to NAD+, forming NADH and restoring the dihydrolipoyllysine group back to lipoyllysine. The pathway illustrated here presents the reactions catalyzed by the α-ketoglutarate dehydrogenase complex, a key enzyme of the TCA cycle II (plants and fungi). These reactions are summarized by the general reaction 2-oxoglutarate + coenzyme A + NAD+ → succinyl-CoA + CO2 + NADH.

Steps:
1. 2-oxoglutarate + a [2-oxoglutarate dehydrogenase E2 protein] N6-lipoyl-L-lysine + H+ => a [2-oxoglutarate dehydrogenase E2 protein] N6-S-succinyldihydrolipoyl-L-lysine + CO2 (EC 1.2.4.2; 2OXOGLUTDECARB-RXN)
   enzyme: 2-oxoglutarate decarboxylase, encoded by PAV_SC0000554.1_G1600.1.MK
   follows step 3
2. coenzyme A + a [2-oxoglutarate dehydrogenase E2 protein] N6-S-succinyldihydrolipoyl-L-lysine => succinyl-CoA + a [2-oxoglutarate dehydrogenase E2 protein] N6-dihydrolipoyl-L-lysine (EC 2.3.1.61; RXN0-1147)
   enzyme: dihydrolipoyltranssuccinylase, encoded by PAV_SC0001077.1_G250.1.MK, PAV_SC0000326.1_G570.1.MK
3. a [2-oxoglutarate dehydrogenase E2 protein] N6-dihydrolipoyl-L-lysine + NAD+ => a [2-oxoglutarate dehydrogenase E2 protein] N6-lipoyl-L-lysine + NADH + H+ (EC 1.8.1.4; RXN-7716)
   no enzyme is linked to this step in the database

Genes (3): PAV_SC0000554.1_G1600.1.MK, PAV_SC0001077.1_G250.1.MK, PAV_SC0000326.1_G570.1.MK
